Organism: Hyunsoonleella flava. Proteins placed by automatic annotation (unreviewed entries).

Sub-pathway: (R)-pantoate from 3-methyl-2-oxobutanoate
Step 1 of 2: 3-methyl-2-oxobutanoate hydroxymethyltransferase (EC 2.1.2.11). Genes: panB (EYD45_06570, A0A4Q9FF68)
  (6R)-5,10-methylene-5,6,7,8-tetrahydrofolate + 3-methyl-2-oxobutanoate + H2O = 2-dehydropantoate + (6S)-5,6,7,8-tetrahydrofolate [RHEA:11824]

Sub-pathway: beta-alanine from L-aspartate
Step 1 of 1: aspartate 1-decarboxylase (EC 4.1.1.11). Genes: panD (EYD45_09550, A0A4Q9FII6)
  L-aspartate + H(+) = beta-alanine + CO2 [RHEA:19497]

Sub-pathway: (R)-pantothenate from (R)-pantoate and beta-alanine
Step 1 of 1: pantoate--beta-alanine ligase (AMP-forming) (EC 6.3.2.1). Genes: panC (EYD45_09545, A0A4V2JA13)
  (R)-pantoate + beta-alanine + ATP = (R)-pantothenate + AMP + diphosphate + H(+) [RHEA:10912]

Pathway: (R)-pantothenate biosynthesis (cofactor biosynthesis) in Hyunsoonleella flava.
